Xylene degradation - Nitrosospira lacus
KEGG pathway nlc00622
Organism: Nitrosospira lacus (Prokaryotes > Bacteria > Betaproteobacteria > Nitrosospira)
Derived from the reference map by orthology, which does not show that the pathway is active here.
Class: Metabolism > Xenobiotics biodegradation and metabolism

[Reactions]
- 4-Methylbenzyl alcohol => p-Tolualdehyde. 4-Methylbenzyl alcohol + NAD+ <=> p-Tolualdehyde + NADH + H+ (R05282, EC 1.1.1.90). Catalysed by aryl-alcohol dehydrogenase: EBAPG3_008565.
- 2-Methylbenzyl alcohol => 2-Methylbenzaldehyde. 2-Methylbenzyl alcohol + NAD+ <=> 2-Methylbenzaldehyde + NADH + H+ (R05348, EC 1.1.1.90). Catalysed by aryl-alcohol dehydrogenase: EBAPG3_008565.
- 3-Methylbenzyl alcohol => 3-Methylbenzaldehyde. 3-Methylbenzyl alcohol + NAD+ <=> 3-Methylbenzaldehyde + NADH + H+ (R05347, EC 1.1.1.90). Catalysed by aryl-alcohol dehydrogenase: EBAPG3_008565.
- 2-Hydroxy-5-methyl-cis,cis-muconate <=> 2-Oxo-5-methyl-cis-muconate (R05389, EC 5.3.2.6). Catalysed by 4-oxalocrotonate tautomerase: EBAPG3_009215.
